Nitrogen metabolism in Phocea massiliensis Marseille P2769
Subsystem of EMBL GEMs Phocea massiliensis Marseille P2769, a genome-scale metabolic model of Phocea massiliensis Marseille P2769. It holds 5 reactions and 2 genes.
The model file names no subsystems; reactions are grouped by the subsystem or pathway that their identifiers have in BiGG, VMH, KEGG or MetaCyc, so a group may be only a fragment of its pathway.

reaction | equation | compartment | EC | gene rule | PMID
ALLTN: Allantoinase | Allantoin + H2O => Allantoate + H+ | cytosol | 3.5.2.5 | WP_054331081.1 or WP_071427327.1 | -
GDH1: Glutamate dehydrogenase (NAD) | L-Glutamate + H2O + NAD+ <=> 2-Oxoglutarate + 2 H+ + NADH + Ammonia | cytosol | 1.4.1.3 | - | -
NTRIR3pp: Nitrite Reductase (Ubiquinole-8, periplasm) | 3 Ubiquinol-8 [cytosol] + 2 H+ [periplasm] + Nitrite [periplasm] => 3 Ubiquinone-8 [cytosol] + 2 H2O [periplasm] + Ammonium [periplasm] | several | - | - | -
NTRIR4pp: Nitrite Reductase (Menaquinole-8, periplasm) | 3 Menaquinol 8 [cytosol] + 2 H+ [periplasm] + Nitrite [periplasm] => 3 Menaquinone 8 [cytosol] + 2 H2O [periplasm] + Ammonium [periplasm] | several | - | - | -
UGLYCH: Ureidoglycolate hydrolase | 2 H+ + H2O + (-)-Ureidoglycolate => CO2 + Glyoxylate + 2 Ammonium | cytosol | 3.5.3.19 | - | -